Urea degradation in Nonomuraea endophytica

Class: Nitrogen metabolism. Proteins placed by automatic annotation (unreviewed entries).

Sub-pathway: CO(2) and NH(3) from urea (urease route)
Step 1 of 1: urease (EC 3.5.1.5). Genes: ureC (HNR40_003015, A0A7W8A0Z2), ureC (HNR40_005257, A0A7W8A562), HNR40_005256 (A0A7W8A585), HNR40_010448 (A0A7W8AEY0), ureB (HNR40_003016, A0A7W8EFL0), ureC (HNR40_010449, A0A7W8EN01)
  urea + 2 H2O + H(+) = hydrogencarbonate + 2 NH4(+) [RHEA:20557]
